L-tryptophan degradation via kynurenine pathway in Sphingomonas rubra

Class: Amino-acid degradation. Proteins placed by automatic annotation (unreviewed entries).

Sub-pathway: L-kynurenine from L-tryptophan
Step 1 of 2: tryptophan 2,3-dioxygenase (EC 1.13.11.11). Genes: kynA (SAMN04488241_10468, A0A1I5RRL3)
  L-tryptophan + O2 = N-formyl-L-kynurenine [RHEA:24536]
